699240.12 (emmamglass/Bacterial_Pathogens_GENRE_Database): Vitamin B6 metabolism
Organism: Candidatus Lachnocurva vaginae
4 reactions and 1 gene.
The model file names no subsystems; reactions are grouped by the subsystem or pathway that their identifiers have in BiGG, VMH, KEGG or MetaCyc, so a group may be only a fragment of its pathway.
Identifiers like pmz:HMPREF0659_A6314 are KEGG genes, often of other species, which seem to stand in for this genome's matching genes.

1. 2.7.1.35 (Plastidal) (rxn38692_c), EC 2.7.1.-
   Pyridoxol + ATP <-> Pyridoxine phosphate + ADP + H+  (cytosol)
   Genes: pmz:HMPREF0659_A6314

2. 2.7.1.35 (Plastidal) (rxn38694_c)
   PM + ATP <-> Pyridoxamine phosphate + ADP + H+  (cytosol)
   Genes: pmz:HMPREF0659_A6314

3. Pyridoxine:NADP+ 4-oxidoreductase (rxn01249_c), EC 1.1.1.65
   Pyridoxol + NADP <-> NADPH + H+ + Pyridoxal  (cytosol)

4. Rxnbwi-11.D (rxn38691_c), EC 2.7.1.35
   Pyridoxal + ATP <-> Pyridoxal phosphate + ADP + H+  (cytosol)
   Genes: pmz:HMPREF0659_A6314